Fatty acid biosynthesis in Geodermatophilus poikilotrophus

Class: Lipid metabolism. Proteins placed by automatic annotation (unreviewed entries).

Member: beta-ketoacyl-[acyl-carrier-protein] synthase III (EC 2.3.1.180). Genes: fabH (SAMN04488546_1358, A0A1I0BNT1)
  malonyl-[ACP] + acetyl-CoA + H(+) = 3-oxobutanoyl-[ACP] + CO2 + CoA [RHEA:12080]
Member: 3-oxoacyl-[acyl-carrier-protein] reductase (EC 1.1.1.100). Genes: SAMN04488546_0807 (A0A1H9ZW55)
  a (3R)-hydroxyacyl-[ACP] + NADP(+) = a 3-oxoacyl-[ACP] + NADPH + H(+) [RHEA:17397]
Other members. Genes: acpP (SAMN04488546_1359, A0A1I0BNY3), SAMN04488546_3529 (A0A1I0GW71)
